MapMan bin: RNA processing > RNA modification > mRNA methylation > N6-methylated AMP degradation > N6-methylated-AMP deaminase (MAPDA/ADAL)
Species: Carica papaya
Database: MapMan bin assignment (PLAZA 5.0)
Identifier: 16.5.8.4.1
Parent bin: RNA processing > RNA modification > mRNA methylation > N6-methylated AMP degradation

Genes assigned to this bin (1):
- Cpa.g.sc198.24
